One subsystem of AGORA2 Roseburia inulinivorans ERR1203941, a genome-scale metabolic model of Roseburia inulinivorans ERR1203941, version 2.01: 15 reactions and 17 genes.

- L-aspartate + ATP -> 4-Phospho-L-aspartate + ADP in the cytosol. aspartate kinase, irreversible, encoded by ERR1203941.contigs.RAST.CDS.2940.
- L-Aspartate 4-semialdehyde + NADP+ + phosphate <-> 4-Phospho-L-aspartate + H+ + NADPH in the cytosol. aspartate-semialdehyde dehydrogenase (EC 1.2.1.11), encoded by ERR1203941.contigs.RAST.CDS.3291.
- Choline sulfate + H2O -> Choline + H+ + sulfate in the cytosol. Choline sulfate sulfohydrolase (EC 3.1.6.6), encoded by ERR1203941.contigs.RAST.CDS.2292 or ERR1203941.contigs.RAST.CDS.2275 or ERR1203941.contigs.RAST.CDS.2298.
- L-homoserine + NAD+ <-> L-Aspartate 4-semialdehyde + H+ + NADH in the cytosol. homoserine dehydrogenase (NADH) (EC 1.1.1.3), encoded by ERR1203941.contigs.RAST.CDS.3516.
- L-homoserine + NADP+ <-> L-Aspartate 4-semialdehyde + H+ + NADPH in the cytosol. homoserine dehydrogenase (NADPH) (EC 1.1.1.3), encoded by ERR1203941.contigs.RAST.CDS.3516.
- ATP + L-homoserine -> ADP + H+ + O-phosphonato-L-homoserine(2-) in the cytosol. homoserine kinase (EC 2.7.1.39), encoded by ERR1203941.contigs.RAST.CDS.1752.
- H2O + O-phosphonato-L-homoserine(2-) -> phosphate + L-threonine in the cytosol. Threonine Synthase (EC 4.2.3.1), encoded by ERR1203941.contigs.RAST.CDS.3661.
- L-threonine -> Acetaldehyde + Glycine in the cytosol. Threonine aldolase, encoded by ERR1203941.contigs.RAST.CDS.2504.
- NAD+ + L-threonine -> L-2-amino-3-oxobutanoic acid + H+ + NADH in the cytosol. L-threonine dehydrogenase (EC 1.1.1.103), encoded by ERR1203941.contigs.RAST.CDS.2866.
- L-threonine -> 2-Oxobutanoate + Ammonium in the cytosol. L-Threonine Deaminase (EC 4.3.1.19), encoded by ERR1203941.contigs.RAST.CDS.548.
- 3-Phospho-D-glycerate + NAD+ <-> 3-phosphonatooxypyruvate(3-) + H+ + NADH in the cytosol. 3-Phospho-D-glycerateNAD+ 2-oxidoreductase (EC 1.1.1.95), encoded by ERR1203941.contigs.RAST.CDS.404 or ERR1203941.contigs.RAST.CDS.1691 or ERR1203941.contigs.RAST.CDS.1510.
- 3-phosphonatooxypyruvate(3-) + L-glutamate -> 2-Oxoglutarate + O-Phospho-L-serine in the cytosol. Phosphoserine Transaminase (EC 2.6.1.52), encoded by ERR1203941.contigs.RAST.CDS.1690.
- H2O + O-Phospho-L-serine -> phosphate + L-serine in the cytosol. Phosphoserine Phosphatase (L-Serine) (EC 3.1.3.3), encoded by ERR1203941.contigs.RAST.CDS.1752.
- L-serine + 5,6,7,8-Tetrahydrofolate -> Glycine + H2O + 5,10-Methylenetetrahydrofolate in the cytosol. glycine hydroxymethyltransferase, encoded by ERR1203941.contigs.RAST.CDS.616.
- Pyruvate + L-serine <-> L-alanine + 3-hydroxypyruvate in the cytosol. serine-pyruvate aminotransferase (EC 2.6.1.51), encoded by unknown gene and ERR1203941.contigs.RAST.CDS.859.

Subsystem: Glycine, serine, alanine, and threonine metabolism